Multi-process regulation > SnRK1-kinase regulatory system > SnRK1-interacting factor (FLZ)
Lonicera japonica, MapMan bin assignment (PLAZA 5.0)

Identifier: 27.3.3
Parent bin: Multi-process regulation > SnRK1-kinase regulatory system

Genes assigned to this bin (11):
- Lj2A1168T22
- Lj2A250T15
- Lj4A916T19
- Lj5A749T42
- Lj5A765T48
- Lj6P606T23
- Lj7A689T79
- Lj7C710T6
- Lj8A287T26
- Lj9A530T23
- Lju41C26G6
